Alanine, aspartate and glutamate metabolism in Nocardia exalbida NBRC 100660
Subsystem of 1206729.4 (emmamglass/ProbioticsAndWomensHealth), a genome-scale metabolic model of Nocardia exalbida NBRC 100660. It holds 22 reactions and 53 genes.
The model file names no subsystems; reactions are grouped by the subsystem or pathway that their identifiers have in BiGG, VMH, KEGG or MetaCyc, so a group may be only a fragment of its pathway.
Gene identifiers with a prefix, such as noz:DMB37_14580, appear to be sequence matches in KEGG and can belong to other species.

- 1-Pyrroline-5-carboxylate + 2 H2O + NADP <=> L-Glutamate + NADPH + H+ in the cytosol. (S)-1-Pyrroline-5-Carboxylate:Nadp+ Oxidoreductase (EC 1.5.1.12), encoded by noz:DMB37_14580 or noz:DMB37_37940 or psl:Psta_0870.
- 2 H2O + NAD + 1-Pyrroline-5-carboxylate <=> NADH + L-Glutamate + H+ in the cytosol. 1-Pyrroline-5-Carboxylate Dehydrogenase (EC 1.5.1.12), encoded by noz:DMB37_14580 or noz:DMB37_37940 or psl:Psta_0870.
- L-Aspartate + 2-Oxoglutarate <=> L-Glutamate + Oxaloacetate in the cytosol. 2-oxoglutarate-glutamate aminotransferase (EC 2.6.1.1), encoded by acq:AM609_01730 or afu:AF_2366 or pmut:DPM13_18890.
- 2-Oxoglutarate + L-Alanine <=> Pyruvate + L-Glutamate in the cytosol. ALT (EC 2.6.1.2), encoded by nfa:NFA_54270.
- H2O + NAD + L-Alanine <=> NADH + NH3 + Pyruvate + H+ in the cytosol. L-Alanine:NAD+ oxidoreductase (deaminating) (EC 1.4.1.1), encoded by noz:DMB37_31530.
- ATP + NH3 + L-Glutamate => ADP + Phosphate + L-Glutamine + H+ in the cytosol. Glutamate-Ammonia Ligase (EC 6.3.1.2), encoded by nah:F5544_35175 or nah:F5544_14715 or nbr:O3I_011220 or noz:DMB37_30015.
- H2O + L-Glutamine => NH3 + L-Glutamate in the cytosol. GLUN (EC 3.5.1.2, 3.5.1.38, 6.3.5.4), encoded by haxi:HAALTHF_04080n or fsy:FsymDg_3316 or nfr:ERS450000_00436 or ncy:NOCYR_3509.
- L-Glutamine + D-fructose-6-phosphate <=> L-Glutamate + D-Glucosamine phosphate in the cytosol. Glucosamine--Fructose-6-Phosphate Aminotransferase (Isomerizing) (EC 2.6.1.16), encoded by lyd:D7I47_04750 or noz:DMB37_25935 or pas:Pars_1778.
- NADP + 2 L-Glutamate <=> NADPH + 2-Oxoglutarate + L-Glutamine + H+ in the cytosol. GOGAT (EC 1.4.1.13), encoded by nah:F5544_00370 or sanw:G7063_07290 or noz:DMB37_21300 or mbd:MEBOL_001967 or asac:ATHSA_1627 or ppw:PputW619_0391.
- 2-Oxoglutaramate + H2O <=> NH3 + 2-Oxoglutarate in the cytosol. 2-Oxoglutaramate amidohydrolase (EC 3.5.1.-, 3.5.1.111, 3.5.1.3), encoded by hgn:E6W36_08880 or pbv:AR543_16235.
- H2O + NADP + L-Glutamate <=> NADPH + NH3 + 2-Oxoglutarate + H+ in the cytosol. Glutamate Dehydrogenase 2 (EC 1.4.1.3, 1.4.1.4), encoded by nah:F5544_00370 or sanw:G7063_07290 or noz:DMB37_21300 or mbd:MEBOL_001967 or asac:ATHSA_1627 or ppw:PputW619_0391.
- 2-Oxoglutarate + GABA <=> L-Glutamate + 4-Oxobutanoate in the cytosol. Gaba Transaminase (EC 2.6.1.19), encoded by nno:NONO_c54840.
- L-Glutamate + H+ => CO2 + GABA in the cytosol. GLUDC (EC 4.1.1.15), encoded by noz:DMB37_24045.
- H2O + NAD + L-Glutamate <=> NADH + NH3 + 2-Oxoglutarate + H+ in the cytosol. L-Glutamate:NAD+ oxidoreductase (deaminating) (EC 1.4.1.2, 1.4.1.3, 1.4.1.4), encoded by nbr:O3I_008585 or ncy:NOCYR_1380.
- 4-Oxobutanoate + H2O + NADP <=> NADPH + Succinate + 2 H+ in the cytosol. Succinate-Semialdehyde Dehydrogenase (Nad(P)+) (EC 1.2.1.16, 1.2.1.79), encoded by nno:NONO_c74950 or noz:DMB37_01115 or noz:DMB37_00310 or nbr:O3I_027170 or noz:DMB37_25045 or rha:RHA1_ro03944 or ntp:CRH09_25830 or psuu:Psuf_046540 or hdl:HALDL1_15620 or noz:DMB37_16505 or mtem:GCE86_20185.
- H2O + NAD + 4-Oxobutanoate <=> NADH + Succinate + 2 H+ in the cytosol. Succinate-semialdehyde dehydrogenase (EC 1.2.1.16, 1.2.1.24), encoded by nno:NONO_c74950 or noz:DMB37_01115 or noz:DMB37_00310 or nbr:O3I_027170 or noz:DMB37_25045 or rha:RHA1_ro03944 or ntp:CRH09_25830 or psuu:Psuf_046540 or hdl:HALDL1_15620 or noz:DMB37_16505 or mtem:GCE86_20185.
- H2O + ATP + L-Aspartate + L-Glutamine => L-Asparagine + PPi + AMP + L-Glutamate + 2 H+ in the cytosol. AS (EC 6.3.5.4), encoded by noz:DMB37_31965 or dvl:Dvul_3035.
- H2O + L-Asparagine => NH3 + L-Aspartate in the cytosol. ASNN (EC 3.5.1.1, 3.5.1.38), encoded by cmp:Cha6605_5076 or slau:SLA_1544.
- H2O + O2 + L-Aspartate => NH3 + H2O2 + Oxaloacetate in the cytosol. L-ASPARTATE-OXIDASE-RXN (EC 1.4.3.16, 1.4.3.2), encoded by nno:NONO_c64090 or nad:NCTC11293_06026 or noz:DMB37_32735.
- 2-Oxosuccinamate + H2O <=> NH3 + Oxaloacetate in the cytosol. 2-Oxosuccinamate amidohydrolase (EC 3.5.1.-, 3.5.1.3), encoded by hgn:E6W36_08880 or pbv:AR543_16235.
- ATP + L-Aspartate + Citrulline => PPi + AMP + 2 H+ + L-Argininosuccinate in the cytosol. ARGSS (EC 6.3.4.5), encoded by nfa:NFA_19620.
- L-Argininosuccinate <=> L-Arginine + Fumarate in the cytosol. 2-(Nomega-L-arginino)succinate arginine-lyase (fumarate-forming) (EC 4.3.2.1), encoded by bgo:BM43_2872 or cbol:CGC65_22565 or nad:NCTC11293_03076.

Genes: noz:DMB37_14580, noz:DMB37_37940, psl:Psta_0870, haxi:HAALTHF_04080n, fsy:FsymDg_3316, nfr:ERS450000_00436, ncy:NOCYR_3509, acq:AM609_01730, afu:AF_2366, pmut:DPM13_18890, nno:NONO_c74950, noz:DMB37_01115, noz:DMB37_00310, nbr:O3I_027170, noz:DMB37_25045, rha:RHA1_ro03944, ntp:CRH09_25830, psuu:Psuf_046540, hdl:HALDL1_15620, noz:DMB37_16505, mtem:GCE86_20185, bgo:BM43_2872, cbol:CGC65_22565, nad:NCTC11293_03076, hgn:E6W36_08880, pbv:AR543_16235, noz:DMB37_31530, nfa:NFA_54270, nah:F5544_35175, nah:F5544_14715, nbr:O3I_011220, noz:DMB37_30015, lyd:D7I47_04750, noz:DMB37_25935, pas:Pars_1778, nah:F5544_00370, sanw:G7063_07290, noz:DMB37_21300, mbd:MEBOL_001967, asac:ATHSA_1627, ppw:PputW619_0391, nno:NONO_c64090, nad:NCTC11293_06026, noz:DMB37_32735, noz:DMB37_24045, noz:DMB37_31965, dvl:Dvul_3035, nno:NONO_c54840, cmp:Cha6605_5076, slau:SLA_1544, nbr:O3I_008585, ncy:NOCYR_1380, nfa:NFA_19620